Organism: Capsicum annuum
Source: CannuumCyc enzyme list, placed on PMN pathways by enzyme name (computationally predicted pathway/genome database)

Reactions in order:
1. acetyl-CoA + a [carboxyl-carrier protein dimer]-N6-carboxybiotinyl-L-lysine => malonyl-CoA + a [biotin carboxyl-carrier-protein dimer]-N6-biotinyl-L-lysine (EC 2.1.3.15)
   no enzyme is linked to this step in the database
2. malonyl-CoA + a soluble [acyl-carrier protein] => coenzyme A + a malonyl-[acp] (EC 2.3.1.39)
   enzyme: [acyl-carrier-protein] S-malonyltransferase, encoded by CA00g33160
3. acetyl-CoA + a malonyl-[acp] + H+ => an acetoacetyl-[acp] + coenzyme A + CO2 (EC 2.3.1.180)
   enzyme: beta-ketoacyl-ACP synthase, encoded by CA10g11450, CA10g11460, CA10g11480, CA01g28560
4. an acetoacetyl-[acp] + NADPH + H+ => a (3R)-3-hydroxybutanoyl-[acp] + NADP+ (EC 1.1.1.100)
   no enzyme is linked to this step in the database
5. a (3R)-3-hydroxybutanoyl-[acp] => H2O + a (2E)-but-2-enoyl-[acp] (EC 4.2.1.59)
   no enzyme is linked to this step in the database
6. a (2E)-but-2-enoyl-[acp] + NADH + H+ => a butanoyl-[acp] + NAD+ (EC 1.3.1.9)
   no enzyme is linked to this step in the database
7. a butanoyl-[acp] + a malonyl-[acp] + H+ => a 3-oxohexanoyl-[acp] + CO2 + a soluble [acyl-carrier protein] (EC 2.3.1.179, 2.3.1.41)
   no enzyme is linked to this step in the database
8. a 3-oxohexanoyl-[acp] + NADPH + H+ => a (3R)-3-hydroxyhexanoyl-[acp] + NADP+ (EC 1.1.1.100)
   no enzyme is linked to this step in the database
9. a (3R)-3-hydroxyhexanoyl-[acp] => a (2E)-hex-2-enoyl-[acp] + H2O (EC 4.2.1.59)
   no enzyme is linked to this step in the database
10. a (2E)-hex-2-enoyl-[acp] + NADH + H+ => a hexanoyl-[acp] + NAD+ (EC 1.3.1.9)
   no enzyme is linked to this step in the database
11. a hexanoyl-[acp] + a malonyl-[acp] + H+ => a 3-oxooctanoyl-[acp] + CO2 + a soluble [acyl-carrier protein] (EC 2.3.1.179, 2.3.1.41)
   no enzyme is linked to this step in the database
12. a 3-oxooctanoyl-[acp] + NADPH + H+ => a (3R)-3-hydroxyoctanoyl-[acp] + NADP+ (EC 1.1.1.100)
   no enzyme is linked to this step in the database
13. a (3R)-3-hydroxyoctanoyl-[acp] => a (2E)-oct-2-enoyl-[acp] + H2O (EC 4.2.1.59)
   no enzyme is linked to this step in the database
14. a (2E)-oct-2-enoyl-[acp] + NADH + H+ => an octanoyl-[acp] + NAD+ (EC 1.3.1.9)
   no enzyme is linked to this step in the database
15. an octanoyl-[acp] + a malonyl-[acp] + H+ => a 3-oxodecanoyl-[acp] + CO2 + a soluble [acyl-carrier protein] (EC 2.3.1.179, 2.3.1.41)
   no enzyme is linked to this step in the database
16. a 3-oxodecanoyl-[acp] + NADPH + H+ => a (3R)-3-hydroxydecanoyl-[acp] + NADP+ (EC 1.1.1.100)
   no enzyme is linked to this step in the database
17. a (3R)-3-hydroxydecanoyl-[acp] => a (2E)-dec-2-enoyl-[acp] + H2O (EC 4.2.1.59)
   no enzyme is linked to this step in the database
18. a (2E)-dec-2-enoyl-[acp] + NADH + H+ => a decanoyl-[acp] + NAD+ (EC 1.3.1.9)
   no enzyme is linked to this step in the database
19. a decanoyl-[acp] + a malonyl-[acp] + H+ => a 3-oxododecanoyl-[acp] + CO2 + a soluble [acyl-carrier protein] (EC 2.3.1.179, 2.3.1.41)
   no enzyme is linked to this step in the database
20. a 3-oxododecanoyl-[acp] + NADPH + H+ => a (3R)-3-hydroxydodecanoyl-[acp] + NADP+ (EC 1.1.1.100)
   no enzyme is linked to this step in the database
21. a (3R)-3-hydroxydodecanoyl-[acp] => a (2E)-dodec-2-enoyl-[acp] + H2O (EC 4.2.1.59)
   no enzyme is linked to this step in the database
22. a (2E)-dodec-2-enoyl-[acp] + NADH + H+ => a dodecanoyl-[acp] + NAD+ (EC 1.3.1.9)
   no enzyme is linked to this step in the database
23. a dodecanoyl-[acp] + a malonyl-[acp] + H+ => a 3-oxotetradecanoyl-[acp] + CO2 + a soluble [acyl-carrier protein] (EC 2.3.1.41, 2.3.1.179)
   no enzyme is linked to this step in the database
24. a 3-oxotetradecanoyl-[acp] + NADPH + H+ => a (3R)-3-hydroxytetradecanoyl-[acp] + NADP+ (EC 1.1.1.100)
   no enzyme is linked to this step in the database
25. a (3R)-3-hydroxytetradecanoyl-[acp] => a (2E)-tetradec-2-enoyl-[acp] + H2O (EC 4.2.1.59)
   no enzyme is linked to this step in the database
26. a (2E)-tetradec-2-enoyl-[acp] + NADH + H+ => a myristoyl-[acp] + NAD+ (EC 1.3.1.9)
   no enzyme is linked to this step in the database
27. a myristoyl-[acp] + a malonyl-[acp] + H+ => a 3-oxohexadecanoyl-[acp] + CO2 + a soluble [acyl-carrier protein] (EC 2.3.1.179, 2.3.1.41)
   no enzyme is linked to this step in the database
28. a 3-oxohexadecanoyl-[acp] + NADPH + H+ => a (3R)-3-hydroxyhexadecanoyl-[acp] + NADP+ (EC 1.1.1.100)
   no enzyme is linked to this step in the database
29. a (3R)-3-hydroxyhexadecanoyl-[acp] => H2O + a (2E)-hexadec-2-enoyl-[acp] (EC 4.2.1.59)
   no enzyme is linked to this step in the database
30. a (2E)-hexadec-2-enoyl-[acp] + NADH + H+ => a palmitoyl-[acp] + NAD+ (EC 1.3.1.9)
   no enzyme is linked to this step in the database
31. a palmitoyl-[acp] + H2O => palmitate + a soluble [acyl-carrier protein] + H+ (EC 3.1.2.14)
   no enzyme is linked to this step in the database
32. palmitate + coenzyme A + ATP => palmitoyl-CoA + diphosphate + AMP (EC 6.2.1.3)
   enzyme: palmitate-CoA ligase, encoded by CA01g01120, CA01g34500, CA08g12160, CA01g22440, CA00g74260, CA03g07780, CA03g28240, CA04g10340, CA07g08100, CA08g08360, CA08g18140, CA08g18150, CA09g04240
33. a dodecanoyl-[acp] + H2O => a soluble [acyl-carrier protein] + laurate + H+ (EC 3.1.2.21)
   no enzyme is linked to this step in the database
   follows step 22
34. laurate + coenzyme A + ATP => lauroyl-CoA + diphosphate + AMP (EC 6.2.1.2, 6.2.1.3)
   no enzyme is linked to this step in the database
35. a palmitoyl-[acp] + malonyl-CoA + H+ => a 3-oxooctadecanoyl-[acp] + CO2 + coenzyme A (EC 2.3.1.41)
36. a 3-oxooctadecanoyl-[acp] + NADPH + H+ => a (3R)-3-hydroxyoctadecanoyl-[acp] + NADP+ (EC 1.1.1.100)
37. a (3R)-3-hydroxyoctadecanoyl-[acp] => a (2E)-octadec-2-enoyl-[acp] + H2O (EC 4.2.1.59)
38. a (2E)-octadec-2-enoyl-[acp] + NADH + H+ => a stearoyl-[acp] + NAD+ (EC 1.3.1.9)
39. a stearoyl-[acp] + H2O => stearate + a soluble [acyl-carrier protein] + H+ (EC 3.1.2.14)
40. stearate + coenzyme A + ATP => stearoyl-CoA + AMP + diphosphate (EC 6.2.1.3)
41. a stearoyl-[acp] + 2 reduced ferredoxin [iron-sulfur] cluster + dioxygen + 2 H+ => an oleoyl-[acp] + 2 oxidized ferredoxin [iron-sulfur] cluster + 2 H2O (EC 1.14.19.2)
   enzyme: stearoyl-[acyl-carrier-protein] 9-desaturase, encoded by CA12g04210, CA12g04220, CA00g55810, CA03g13690, CA06g08150, CA06g10710
42. an oleoyl-[acp] + H2O => a soluble [acyl-carrier protein] + oleate + H+ (EC 3.1.2.14)
   enzyme: Oleoyl-[acyl-carrier-protein] hydrolase, encoded by CA09g15720, CA11g00150, CA03g22070
43. oleate + coenzyme A + ATP => oleoyl-CoA + AMP + diphosphate (EC 6.2.1.3)
   enzyme: acyl-CoA synthetase, encoded by CA01g01120, CA01g34500, CA08g12160, CA01g22440, CA00g74260, CA03g07780, CA03g28240, CA04g10340, CA07g08100, CA08g08360, CA08g18140, CA08g18150, CA09g04240

Genes (27): CA00g33160, CA10g11450, CA10g11460, CA10g11480, CA01g28560, CA01g01120, CA01g34500, CA08g12160, CA01g22440, CA00g74260, CA03g07780, CA03g28240, CA04g10340, CA07g08100, CA08g08360, CA08g18140, CA08g18150, CA09g04240, CA12g04210, CA12g04220, CA00g55810, CA03g13690, CA06g08150, CA06g10710, CA09g15720, CA11g00150, CA03g22070

Pathway name: superpathway of fatty acid biosynthesis II (plant)

Identifier: PWY-5156
Pathway class: Fatty Acid Biosynthesis
Sub-pathways: palmitate biosynthesis II (bacteria and plants); oleate biosynthesis I (plants); fatty acid biosynthesis initiation I
Evidence in the reference record: computational

Summary (from the reference record of this pathway):
Fatty acid biosynthesis in plants mainly occurs in plastids, although mitochondria are also capable to synthesize fatty acids[PMID 14660674]. The active sites for fatty acid biosynthesis are photosynthetic leaf mesophyll cells, seeds, and oil-accumulating fruits. In plants, the initial condensation of an acetyl group and a malonyl group to give rise to acetoacetyl-ACP is carried out by the condensing enzyme isoform KAS III. The enzyme specifically uses the substrates acetyl-CoA and malonyl-ACP. There is no evidence for the existence, or physiological significance if exists, of a bacterial version of the initial condensation reaction, which utilizes acetyl-ACP and malonyl-ACP[PMID 12624762]. Acetoacetyl-ACP (a beta-ketoacyl-ACP) then enters the elongation cycle, composed of four reactions. One cycle extends the chain length of an acyl-ACP by two carbon units using malonyl-ACP as the carbon donor. The condensing enzyme isoforms KASI and KASII are responsible for elongation steps from C4 to C16, and from C16 to C18, respectively. Unlike their bacterial counterparts, plants KAS I and KAS II do not accept unsaturated acyl-ACP substrates. In most plants, the primary products of the fatty acid elongation cycle are 16:0-ACP and 18:0-ACP. The first double bond is then introduced to 18:0-ACP by delta9 18:0-ACP desaturase, which is ubiquitous to all plants. Additional double bonds are inserted to oleate and palmitate after they are incorporated into lipids (glycolipid desaturation, phospholipid desaturation). Plants also contain very long-chain fatty acids (chain length larger than 18). The additional chain elongation occurs via the very long chain fatty acid biosynthesis pathway (very long chain fatty acid biosynthesis I) located in the ER. Free fatty acids are released from acyl-ACPs and are exported out of plastids.
